Organism: Daphnia pulex. Proteins placed by automatic annotation (unreviewed entries).

Sub-pathway: alpha-D-mannose 1-phosphate from D-fructose 6-phosphate
Step 1 of 2: mannose-6-phosphate isomerase (EC 5.3.1.8). Genes: Mpi (C0L8Z9), DAPPUDRAFT_128126 (E9GEW1), I1VAK7, I1VAL3, I1VAL4, I1VAL6, EOG090X07LH (A0A4Y7MU96)
  D-mannose 6-phosphate = D-fructose 6-phosphate [RHEA:12356]
Step 2 of 2: phosphomannomutase (EC 5.4.2.8). Genes: DAPPUDRAFT_299547 (E9HCF1), DAPPUDRAFT_69879 (E9I3U1), EOG090X0BFR (A0A4Y7MUQ3)
  alpha-D-mannose 1-phosphate = D-mannose 6-phosphate [RHEA:11140]

Not placed at a step:
Other members. Genes: DAPPUDRAFT_101964 (E9GF00), I1VAL1, I1VAL2, I1VAL9

Pathway: GDP-alpha-D-mannose biosynthesis (nucleotide-sugar biosynthesis) in Daphnia pulex.
